EMBL GEMs Butyrivibrio hungatei NK4A153: Transport, Outer Membrane
Organism: Butyrivibrio hungatei NK4A153
4 reactions and 1 gene.
The model file names no subsystems; reactions are grouped by the subsystem or pathway that their identifiers have in BiGG, VMH, KEGG or MetaCyc, so a group may be only a fragment of its pathway.

reaction | equation | compartment | EC | gene rule | PMID
Guanine transport via diffusion (extracellular to periplasm) | Guanine [extracellular space] <-> Guanine [periplasm] | several | - | WP_027208863.1 | -
Nitrogen exchange, diffusion (extra-organism to periplasm) | Nitrogen [extracellular space] <-> Nitrogen [periplasm] | several | - | WP_027208863.1 | -
Toluene  outer membrane porin transport | Toluene [extracellular space] <-> Toluene [periplasm] | several | - | WP_027208863.1 | -
Tetradecenoate transport via facilitated irreversible diffusion (extracellular to periplasm) | Tetradecenoate (n-C14:1) [extracellular space] -> Tetradecenoate (n-C14:1) [periplasm] | several | - | - | -